4-amino-4-deoxy-beta-L-arabinose-lipid A biosynthesis in Pseudomonas batumici

Class: Lipopolysaccharide metabolism. Proteins placed by automatic annotation (unreviewed entries).

Other members. Genes: arnT (UCMB321_2804, A0A0C2EX00), arnT (UCMB321_2359, A0A0C2IGD9)
